Pathway: Inositol phosphate metabolism - Hartmannibacter diazotrophicus
KEGG pathway hdi00562
Organism: Hartmannibacter diazotrophicus (Prokaryotes > Bacteria > Alphaproteobacteria > Hartmannibacter)
Genes are placed on KEGG's reference pathway by orthology. The organism may not use every step.
Class: Metabolism > Carbohydrate metabolism

## Reactions
- 1D-myo-Inositol 3-phosphate => myo-Inositol. 1D-myo-Inositol 3-phosphate + H2O <=> myo-Inositol + Orthophosphate (R01187, EC 3.1.3.25). Catalysed by myo-inositol-1(or 4)-monophosphatase: cysQ_1 (HDIA_1102), suhB_1 (HDIA_3655), suhB_2 (HDIA_4297).
- Inositol 1-phosphate => myo-Inositol. Inositol 1-phosphate + H2O <=> myo-Inositol + Orthophosphate (R01185, EC 3.1.3.25). Catalysed by myo-inositol-1(or 4)-monophosphatase: cysQ_1, suhB_1, suhB_2.
- myo-Inositol <=> 2,4,6/3,5-Pentahydroxycyclohexanone. myo-Inositol + NAD+ <=> 2,4,6/3,5-Pentahydroxycyclohexanone + NADH + H+ (R01183, EC 1.1.1.18). Catalysed by myo-inositol 2-dehydrogenase / D-chiro-inositol 1-dehydrogenase: idhA (HDIA_1422).
- 2,4,6/3,5-Pentahydroxycyclohexanone <=> 3D-3,5/4-Trihydroxycyclohexane-1,2-dione. 2,4,6/3,5-Pentahydroxycyclohexanone <=> 3D-3,5/4-Trihydroxycyclohexane-1,2-dione + H2O (R02782, EC 4.2.1.44). Catalysed by inosose dehydratase: iolE_3 (HDIA_4577).
- 3D-3,5/4-Trihydroxycyclohexane-1,2-dione => 5-Deoxy-D-glucuronate. 3D-3,5/4-Trihydroxycyclohexane-1,2-dione + H2O <=> 5-Deoxy-D-glucuronate (R08603, EC 3.7.1.22). Catalysed by 3D-(3,5/4)-trihydroxycyclohexane-1,2-dione acylhydrolase (decyclizing): iolD (HDIA_0249).
- 5-Deoxy-D-glucuronate <=> 2-Deoxy-5-keto-D-gluconic acid (R08503, EC 5.3.1.30). Catalysed by 5-deoxy-glucuronate isomerase: iolB (HDIA_0250).
- 2-Deoxy-5-keto-D-gluconic acid => 2-Deoxy-5-keto-D-gluconic acid 6-phosphate. 2-Deoxy-5-keto-D-gluconic acid + ATP <=> 2-Deoxy-5-keto-D-gluconic acid 6-phosphate + ADP (R05661, EC 2.7.1.92). Catalysed by 5-dehydro-2-deoxygluconokinase: iolC_1 (HDIA_4576).
- 3-Oxopropanoate => Acetyl-CoA. 3-Oxopropanoate + CoA + NAD+ <=> Acetyl-CoA + CO2 + NADH + H+ (R00705, EC 1.2.1.18, 1.2.1.27). Catalysed by malonate-semialdehyde dehydrogenase (acetylating) / methylmalonate-semialdehyde dehydrogenase: mmsA (HDIA_1464).
- 3-Oxopropanoate => Acetyl-CoA. 3-Oxopropanoate + CoA + NADP+ <=> Acetyl-CoA + CO2 + NADPH + H+ (R00706, EC 1.2.1.18). Catalysed by malonate-semialdehyde dehydrogenase (acetylating) / methylmalonate-semialdehyde dehydrogenase: mmsA.
- Glycerone phosphate => D-Glyceraldehyde 3-phosphate. D-Glyceraldehyde 3-phosphate <=> Glycerone phosphate (R01015, EC 5.3.1.1). Catalysed by triosephosphate isomerase (TIM): tpiA (HDIA_1522).
- myo-Inositol 4-phosphate => myo-Inositol. myo-Inositol 4-phosphate + H2O <=> myo-Inositol + Orthophosphate (R01186, EC 3.1.3.25). Catalysed by myo-inositol-1(or 4)-monophosphatase: cysQ_1, suhB_1, suhB_2.
- 1D-chiro-Inositol <=> 1-Keto-D-chiro-inositol. 1D-chiro-Inositol + NAD+ <=> 1-Keto-D-chiro-inositol + NADH + H+ (R09951, EC 1.1.1.369). Catalysed by myo-inositol 2-dehydrogenase / D-chiro-inositol 1-dehydrogenase: idhA.
- 1-Keto-D-chiro-inositol <=> 2,4,6/3,5-Pentahydroxycyclohexanone (R09952, EC 5.3.99.11). Catalysed by 2-keto-myo-inositol isomerase: HDIA_1418.
